# Nxt2
Organism: Rattus norvegicus (translated from human by orthology)
Evidence: text mining, prediction, high-throughput screens or automatic expansion of pathway diagrams; not curated as such by hand
Identifier: A0A8I5ZTZ1

Text-mined or predicted regulation:
1. Transcription factors without a cited paper, each regulates transcription of Nxt2: Ets1 [JASPAR, PAZAR, DoRothEA confidence C]; Fos, Foxa1, Spi1 [PAZAR, DoRothEA confidence D]